A KEGG organism pathway
Organism: Aminirod propionatiphilus (Prokaryotes > Bacteria > Synergistota > Aminirod)
The steps and any description are KEGG's general ones. This genome's genes are matched to them by orthology.

Reaction sequence 1 (genes listed for only part of it)
(1) Tetrahydrofolate <=> 5,10-Methylenetetrahydrofolate. Reaction R00945. No gene is listed for this step.
(2) 5,10-Methylenetetrahydrofolate <=> 5,10-Methenyltetrahydrofolate. 5,10-Methylenetetrahydrofolate + NADP+ <=> 5,10-Methenyltetrahydrofolate + NADPH (R01220, EC 1.5.1.5). Catalysed by methylenetetrahydrofolate/methylenetetrahydromethanopterin dehydrogenase (NADP+): KIH16_10115; methylenetetrahydrofolate dehydrogenase (NADP+) / methenyltetrahydrofolate cyclohydrolase: KIH16_06165.
(3) 5,10-Methenyltetrahydrofolate <=> 10-Formyltetrahydrofolate. 5,10-Methenyltetrahydrofolate + H2O <=> 10-Formyltetrahydrofolate + H+ (R01655, EC 3.5.4.9). Catalysed by methylenetetrahydrofolate dehydrogenase (NADP+) / methenyltetrahydrofolate cyclohydrolase: KIH16_06165; methenyltetrahydrofolate cyclohydrolase: KIH16_01645.
(4) 10-Formyltetrahydrofolate <=> Tetrahydrofolate. Tetrahydrofolate + Formate + ATP <=> ADP + Orthophosphate + 10-Formyltetrahydrofolate (R00943, EC 6.3.4.3). Catalysed by formate--tetrahydrofolate ligase: KIH16_03965.

Reaction sequence 2 (genes listed for only part of it)
(1) L-Methionine => S-Adenosyl-L-methionine. Orthophosphate + Diphosphate + S-Adenosyl-L-methionine <=> ATP + L-Methionine + H2O (R00177, EC 2.5.1.6). Catalysed by S-adenosylmethionine synthetase: metK (KIH16_08745), metK (KIH16_11990).
(2) S-Adenosyl-L-methionine => S-Adenosyl-L-homocysteine. S-Adenosyl-L-methionine + DNA cytosine <=> S-Adenosyl-L-homocysteine + 5-Methylcytosine in DNA (R04858, EC 2.1.1.37). Catalysed by DNA (cytosine-5)-methyltransferase 1: KIH16_09935.
(3) S-Adenosyl-L-homocysteine => L-Homocysteine. S-Adenosyl-L-homocysteine + H2O <=> Adenosine + L-Homocysteine (R00192, EC 3.13.2.1). Catalysed by adenosylhomocysteinase: KIH16_07345.
(4) L-Serine + L-Homocysteine => L-Cystathionine. Reaction R01290. No gene is listed for this step.

Further reactions
5-Methyltetrahydrofolate <=> Tetrahydrofolate. 5-Methyltetrahydrofolate + L-Homocysteine <=> Tetrahydrofolate + L-Methionine (R00946, EC 2.1.1.13). Catalysed by 5-methyltetrahydrofolate--homocysteine methyltransferase: KIH16_11860.
5,10-Methylenetetrahydrofolate <=> Tetrahydrofolate. 5,10-Methylenetetrahydrofolate + dUMP + NADPH + H+ <=> Tetrahydrofolate + dTMP + NADP+ (R06613, EC 2.1.1.148). Catalysed by thymidylate synthase (FAD): KIH16_07710.
5,10-Methylenetetrahydrofolate => 5-Methyltetrahydrofolate. 5-Methyltetrahydrofolate + NAD+ <=> 5,10-Methylenetetrahydrofolate + NADH + H+ (R07168, EC 1.5.1.54). Catalysed by methylenetetrahydrofolate reductase (NADH): metF (KIH16_11855).
Folinic acid => 5,10-Methenyltetrahydrofolate. ATP + Folinic acid + H+ <=> ADP + Orthophosphate + 5,10-Methenyltetrahydrofolate (R02301, EC 6.3.3.2). Catalysed by glutamate formiminotransferase / 5-formyltetrahydrofolate cyclo-ligase: ftcD (KIH16_01655).
5-Formiminotetrahydrofolate <=> Tetrahydrofolate. 5-Formiminotetrahydrofolate + L-Glutamate <=> Tetrahydrofolate + N-Formimino-L-glutamate (R02287, EC 2.1.2.5). Catalysed by glutamate formiminotransferase / 5-formyltetrahydrofolate cyclo-ligase: ftcD.
5,10-Methenyltetrahydrofolate => Tetrahydrofolate. 5'-Phosphoribosylglycinamide + 5,10-Methenyltetrahydrofolate + H2O <=> 5'-Phosphoribosyl-N-formylglycinamide + Tetrahydrofolate (R04326, EC 2.1.2.2). Catalysed by phosphoribosylglycinamide formyltransferase 1: KIH16_05850.
Folinic acid => Tetrahydrofolate. Folinic acid + L-Glutamate <=> Tetrahydrofolate + N-Formyl-L-glutamate (R03189, EC 2.1.2.5). Catalysed by glutamate formiminotransferase / 5-formyltetrahydrofolate cyclo-ligase: ftcD.
10-Formyltetrahydrofolate <=> Tetrahydrofolate. 10-Formyltetrahydrofolate + 5'-Phosphoribosylglycinamide <=> Tetrahydrofolate + 5'-Phosphoribosyl-N-formylglycinamide (R04325, EC 2.1.2.2). Catalysed by phosphoribosylglycinamide formyltransferase 1: KIH16_05850.
10-Formyltetrahydrofolate <=> Tetrahydrofolate. 10-Formyltetrahydrofolate + 1-(5'-Phosphoribosyl)-5-amino-4-imidazolecarboxamide <=> Tetrahydrofolate + 1-(5'-Phosphoribosyl)-5-formamido-4-imidazolecarboxamide (R04560, EC 2.1.2.3). Catalysed by phosphoribosylaminoimidazolecarboxamide formyltransferase / IMP cyclohydrolase: purH (KIH16_05845).

This pathway is One carbon pool by folate - Aminirod propionatiphilus.
KEGG pathway aprp00670
Class: Metabolism > Metabolism of cofactors and vitamins
